1841481 (GEMsforTrophicLevels): Transport reactions (part 16 of 19)
Organism: Seriola lalandi dorsalis
3915 reactions and 743 genes.

reaction | equation | compartment | EC | gene rule | PMID
Transport of Methyl-Succinate | Methyl-Succinate [cytosol] => Methyl-Succinate [extracellular] | several | - | - | 8799296, 2094705
Transport of Suberyl-Glycine | Suberyl-Glycine [cytosol] => Suberyl-Glycine [extracellular] | several | - | - | 2775902, 947635
Transport of 4-Hydroxy-Butyrate, Mitochondrial | 4-Hydroxy-Butyrate [mitochondria] => 4-Hydroxy-Butyrate [cytosol] | several | - | - | 9553943, 3126356
Transport of 4-Hydroxy-Butyrate, Extracellular | 4-Hydroxy-Butyrate [cytosol] => 4-Hydroxy-Butyrate [extracellular] | several | - | - | 9553943, 3126356
1-Alkyl 2-Acylglycerol 3-Phosphocholine Transport | 1-alkyl-2-lysoglycerol-3-phosphocholine [cytosol] + ATP [cytosol] + H2O [cytosol] => 1-alkyl-2-lysoglycerol-3-phosphocholine [extracellular] + ADP [cytosol] + H+ [cytosol] + Pi [cytosol] | several | 3.6.3.44, 3.6.3.1 | LOC111659723 or ENSSLDG00000002888 or ENSSLDG00000008352 or abcb4 or LOC111665601 or LOC111655953 or atp10a or atp8b1 | 9070263, 11355874, 25947375
Transport of 1-Alkyl 2-Acteylglycerol 3-Phosphocholine | 2-acetyl-1-alkyl-sn-glycero-3-phosphocholine [cytosol] + ATP [cytosol] + H2O [cytosol] => 2-acetyl-1-alkyl-sn-glycero-3-phosphocholine [extracellular] + ADP [cytosol] + H+ [cytosol] + Pi [cytosol] | several | 3.6.3.44, 3.6.3.1 | LOC111659723 or ENSSLDG00000002888 or ENSSLDG00000008352 or abcb4 or LOC111665601 or LOC111655953 or atp10a or atp8b1 | 9070263, 11355874, 25947375
Transport of Sphingomyeline | SM pool [cytosol] => SM pool [extracellular] | several | - | - | -
Extracellular Transport of Digalactosylceramidesulfate, Active Transport | ATP [cytosol] + digalactosylceramidesulfate [cytosol] + H2O [cytosol] => ADP [cytosol] + digalactosylceramidesulfate [extracellular] + H+ [cytosol] + Pi [cytosol] | several | 3.6.3.44 | LOC111655613 | -
Extracellular Transport of Sphingomyeline, Active Transport | ATP [cytosol] + H2O [cytosol] + SM pool [cytosol] => ADP [cytosol] + H+ [cytosol] + Pi [cytosol] + SM pool [extracellular] | several | 3.6.3.44 | LOC111655613 | -
Transport of 2-Hydroxy-Glutarate, Extracellular | 2-Hydroxy-Glutarate [cytosol] => 2-Hydroxy-Glutarate [extracellular] | several | - | - | 16573641
Transport of Glutarate, Extracellular | Glutarate [cytosol] => Glutarate [extracellular] | several | - | - | -
Transport of 7Z, 10Z-Hexadecadienoic Acid into Cytosol | 7Z,10Z-Hexadecadienoic Acid [mitochondria] + H+ [inner mitochondria] => H+ [mitochondria] + 7Z,10Z-Hexadecadienoic Acid [cytosol] | several | - | ucp1 | 20388489, 18628202, 11446442, 10428973
Transport of 7Z, 10Z-Hexadecadienoic Acid into Extracellular Space | ATP [cytosol] + H2O [cytosol] + 7Z,10Z-Hexadecadienoic Acid [cytosol] => ADP [cytosol] + H+ [cytosol] + Pi [cytosol] + 7Z,10Z-Hexadecadienoic Acid [extracellular] | several | - | - | 24653705, 9831619, 5555776, 23104810
Transport of 7, 10, 13-Hexadecatrienoic Acid into Cytosol | (Z,Z,Z)-7,10,13-Hexadecatrienoic Acid [mitochondria] + H+ [inner mitochondria] => H+ [mitochondria] + (Z,Z,Z)-7,10,13-Hexadecatrienoic Acid [cytosol] | several | - | ucp1 | 20388489, 18628202, 11446442, 10428973
Transport of 7, 10, 13-Hexadecatrienoic Acid into Extracellular Space | ATP [cytosol] + H2O [cytosol] + (Z,Z,Z)-7,10,13-Hexadecatrienoic Acid [cytosol] => ADP [cytosol] + H+ [cytosol] + Pi [cytosol] + (Z,Z,Z)-7,10,13-Hexadecatrienoic Acid [extracellular] | several | - | - | 24653705, 9831619, 5555776, 23104810
Transport of Trans-Delta-2-Heptadecanoic Acid, Mitochondrial | Trans-Delta-2-Heptadecanoic Acid [mitochondria] + H+ [inner mitochondria] => H+ [mitochondria] + Trans-Delta-2-Heptadecanoic Acid [cytosol] | several | - | ucp1 | 20388489, 18628202, 11446442, 10428973
Transport of Trans-Delta-2-Heptadecanoic Acid, Extracellular | ATP [cytosol] + H2O [cytosol] + Trans-Delta-2-Heptadecanoic Acid [cytosol] => ADP [cytosol] + H+ [cytosol] + Pi [cytosol] + Trans-Delta-2-Heptadecanoic Acid [extracellular] | several | - | - | 24653705, 9831619, 5555776, 23104810
Transport of Trans, Cis, Cis-2, 11, 14-Eicosatrienoic Acid | ATP [cytosol] + H2O [cytosol] + Trans,Cis,Cis-2,11,14-Eicosatrienoic Acid [cytosol] => ADP [cytosol] + H+ [cytosol] + Pi [cytosol] + Trans,Cis,Cis-2,11,14-Eicosatrienoic Acid [extracellular] | several | - | - | -
Transport of 5, 8, 11, 14, 17-Eicosapentenoic Acid, Mitochondrial | 5,8,11,14,17-Eicosapentenoic Acid [mitochondria] + H+ [inner mitochondria] => H+ [mitochondria] + 5,8,11,14,17-Eicosapentenoic Acid [cytosol] | several | - | ucp1 | 20388489, 18628202, 11446442, 10428973
Transport of 5, 8, 11, 14, 17-Eicosapentenoic Acid, Extracellular Space | ATP [cytosol] + H2O [cytosol] + 5,8,11,14,17-Eicosapentenoic Acid [cytosol] => ADP [cytosol] + H+ [cytosol] + Pi [cytosol] + 5,8,11,14,17-Eicosapentenoic Acid [extracellular] | several | - | - | 24653705, 9831619, 5555776, 23104810
Transport (ATP-Dependent) into Extracellular Space | 4-hydroxy-2-nonenal [cytosol] + ATP [cytosol] + H2O [cytosol] => ADP [cytosol] + H+ [cytosol] + Pi [cytosol] + 4-hydroxy-2-nonenal [extracellular] | several | 3.6.3.44 | LOC111655613 | 17121932
Transport by Glut-5 Transporter into Extracellular Space | D-glucarate [extracellular] <=> D-glucarate [cytosol] | several | - | slc2a5 | 23084044
2-Hydroxyphenylacetate Proton Symport, Cytosol | 2-hydroxyphenylacetate [cytosol] + H+ [cytosol] <=> H+ [extracellular] + 2-hydroxyphenylacetate [extracellular] | several | 3.6.3.44 | LOC111644188 or slc16a1a | 15686408
N (8)-Acetylspermidinium Transport, Cytosol | N8-acetylspermidine [cytosol] <=> N8-acetylspermidine [extracellular] | several | - | LOC111671458 or slc22a4 or LOC111672902 or oatx | 23851697
Facilitated Diffusion Through Uniport Oct2 into Extracellular Space | N-methylsalsolinol [cytosol] <=> N-methylsalsolinol [extracellular] | several | - | ENSSLDG00000006465 or slc22a2 or LOC147817752 | 17460754
Transport by Pmat Transporter into Extracellular Space | H+ [cytosol] + N-methylsalsolinol [cytosol] <=> H+ [extracellular] + N-methylsalsolinol [extracellular] | several | 3.6.3.44 | slc29a4a | 26376205
Facilitated Diffusion Through Uniport Oct2 into Extracellular Space | salsolinol [cytosol] <=> salsolinol [extracellular] | several | 3.6.3.44 | ENSSLDG00000006465 or slc22a2 or LOC147817752 | 17460754
Transport by Monocarboxylate Transporter-2 into Extracellular Space | H+ [extracellular] + 2-oxobutyrate [extracellular] <=> 2-oxobutyrate [cytosol] + H+ [cytosol] | several | - | LOC111667277 | 9786900
HMR_5348 | 2-oxobutyrate [cytosol] + H+ [cytosol] => 2-oxobutyrate [mitochondria] + H+ [mitochondria] | several | - | slc16a5a or LOC111672011 or slc16a4 or LOC111644188 or slc16a6b or slc16a1a or slc16a3a or LOC111667277 or slc16a3b | 12107270, 12739169, 12829793, 17245649, 18375207, 8476015, 8557697, 9786900
HMR_5349 | 2-oxobutyrate [mitochondria] + H+ [inner mitochondria] => 2-oxobutyrate [cytosol] + H+ [mitochondria] | several | - | slc16a5a or LOC111672011 or slc16a4 or LOC111644188 or slc16a6b or slc16a1a or slc16a3a or LOC111667277 or slc16a3b | 17603022, 6240978, 7876265
Tyraminium Proton Symport, Cytosol | H+ [cytosol] + tyramine [cytosol] <=> H+ [extracellular] + tyramine [extracellular] | several | 3.6.3.44 | slc29a4a | 16099839
Tyraminium Transport, Cytosol | tyramine [cytosol] <=> tyramine [extracellular] | several | 3.6.3.44 | LOC111671458 or ENSSLDG00000006465 or slc22a2 or LOC147817752 or slc22a4 or LOC111672902 or oatx | 16722235
Tryptaminium Transport, Cytosol | H+ [cytosol] + tryptamine [cytosol] <=> H+ [extracellular] + tryptamine [extracellular] | several | - | slc29a4a | 16099839, 22396231
Transport in via Sodium Symport into Extracellular Space | Na+ [extracellular] + selenomethionine [extracellular] => Na+ [cytosol] + selenomethionine [cytosol] | several | - | ((LOC111673348 or LOC111673330 or ENSSLDG00000008049) and cltrn) or ((LOC111673348 or LOC111673330 or ENSSLDG00000008049) and ace2) or LOC111671458 or slc22a4 or LOC111672902 or slc38a2 or oatx | 2723818
Assumed Passive Diffusion into Extracellular Space | selenomethionine [extracellular] <=> selenomethionine [cytosol] | several | - | - | -
Transport (ATP-Dependent) into Extracellular Space | 5(S)-HEPE [cytosol] + ATP [cytosol] + H2O [cytosol] => ADP [cytosol] + H+ [cytosol] + Pi [cytosol] + 5(S)-HEPE [extracellular] | several | - | LOC111646004 or LOC111662187 or LOC111655613 or abcc4 or ENSSLDG00000025214 | 18353444, 23945567
Transport (ATP-Dependent) into Extracellular Space | 5,15-DiHETE [cytosol] + ATP [cytosol] + H2O [cytosol] => ADP [cytosol] + H+ [cytosol] + Pi [cytosol] + 5,15-DiHETE [extracellular] | several | 3.6.3.44 | LOC111646004 or LOC111662187 or LOC111655613 or abcc4 or ENSSLDG00000025214 | 18353444, 23945567
Transport (ATP-Dependent) into Extracellular Space | 15-deoxy-prostaglandin J2 [cytosol] + ATP [cytosol] + H2O [cytosol] => ADP [cytosol] + H+ [cytosol] + Pi [cytosol] + 15-deoxy-prostaglandin J2 [extracellular] | several | - | LOC111646004 or LOC111662187 or LOC111655613 or abcc4 or ENSSLDG00000025214 | 12835412, 18353444
Transport (ATP-Dependent) into Extracellular Space | 11-dehydro-thromboxane B2 [cytosol] + ATP [cytosol] + H2O [cytosol] => ADP [cytosol] + H+ [cytosol] + Pi [cytosol] + 11-dehydro-thromboxane B2 [extracellular] | several | 3.6.3.44 | LOC111646004 or LOC111662187 or LOC111655613 or abcc4 or ENSSLDG00000025214 | 12835412, 18353444
Transport by Ent1/Ent2 into Extracellular Space | quinonoid dihydrobiopterin [extracellular] <=> quinonoid dihydrobiopterin [cytosol] | several | - | LOC111651853 or ENSSLDG00000005366 or ENSSLDG00000012192 or LOC111670458 or LOC111645283 | 20956085
Export Mediated by ATP Binding Cassette (ABC) Transporters | ATP [cytosol] + H2O [cytosol] + sphingosine-1-phosphate [cytosol] => ADP [cytosol] + H+ [cytosol] + Pi [cytosol] + sphingosine-1-phosphate [extracellular] | several | 3.6.3.44 | LOC111659723 or ENSSLDG00000002888 or ENSSLDG00000008352 or LOC111655613 or LOC111665601 | -
Facilitated Diffusion Through Uniport Octs Transporters into Extracellular Space | 1,3-diaminopropane [cytosol] <=> 1,3-diaminopropane [extracellular] | several | - | LOC111671458 or ENSSLDG00000006465 or slc22a2 or LOC147817752 or slc22a4 or LOC111672902 or oatx | 23458604, 21128598
(3, 4-Dihydroxyphenyl)Acetate (Dopac) Transport, Cytosol | 3,4-dihydroxyphenylacetate [cytosol] <=> 3,4-dihydroxyphenylacetate [extracellular] | several | - | LOC111671458 or slc22a4 or LOC111672902 or slc22a6l or oatx | 14737013
3, 4-Dihydroxymandelate Transport, Cytosol | 3,4-dihydroxymandelate [cytosol] <=> 3,4-dihydroxymandelate [extracellular] | several | - | LOC111671458 or slc22a4 or LOC111672902 or slc22a6l or oatx | 14737013
5-Methoxytryptophol Transport, Cytosol | 5-methoxytryptophol [cytosol] <=> 5-methoxytryptophol [extracellular] | several | - | LOC111671458 or slc22a4 or LOC111672902 or slc22a6l or oatx | 14737013
Transport of Isobutyrylglycine into Cytosol | isobutyrylglycine [mitochondria] => isobutyrylglycine [cytosol] | several | - | - | 20836999
Transport of Isobutyrylglycine into Extracellular Space | isobutyrylglycine [cytosol] => isobutyrylglycine [extracellular] | several | 3.1.2.2 | - | 20836999
Transport of N-Acetyl-L-Cysteine into Cytosol | N-acetyl-L-cysteine [mitochondria] <=> N-acetyl-L-cysteine [cytosol] | several | - | - | -
Transport of N-Acetyl-L-Cysteine into Extracellular Space | N-acetyl-L-cysteine [cytosol] <=> N-acetyl-L-cysteine [extracellular] | several | - | - | -
Transport of Trans-4-Coumarate, Mitochondrial | 4-coumarate [mitochondria] <=> 4-coumarate [cytosol] | several | - | - | -
Transport of 4-Hydroxybenzoate, Extracellular Space | 4-hydroxybenzoate [cytosol] => 4-hydroxybenzoate [extracellular] | several | - | - | -
Transport of Succinic Semialdehyde, Mitochondrial | succinate semialdehyde [mitochondria] <=> succinate semialdehyde [cytosol] | several | - | - | -
Transport of Succinic Semialdehyde, Extracellular Space | succinate semialdehyde [cytosol] <=> succinate semialdehyde [extracellular] | several | 3.1.2.2 | - | -
Transport of 15(R)-HEPE, Endoplasmatic Reticulum, Active Transport | 15(R)-HEPE [endoplasmic reticulum] + ATP [endoplasmic reticulum] + H2O [endoplasmic reticulum] => 15(R)-HEPE [cytosol] + ADP [endoplasmic reticulum] + H+ [endoplasmic reticulum] + Pi [endoplasmic reticulum] | several | - | - | 24653705, 9831619, 5555776, 23104810
Transport of 15(R)-HEPE, Extracellular Space, Active Transport | 15(R)-HEPE [cytosol] + ATP [cytosol] + H2O [cytosol] => ADP [cytosol] + H+ [cytosol] + Pi [cytosol] + 15(R)-HEPE [extracellular] | several | 3.1.2.2 | - | 24653705, 9831619, 5555776, 23104810
Transport of Succinic Semialdehyde, Mitochondrial | ecgonine-methyl ester [endoplasmic reticulum] <=> ecgonine-methyl ester [cytosol] | several | - | - | -
Transport of Succinic Semialdehyde, Extracellular Space | ecgonine-methyl ester [cytosol] <=> ecgonine-methyl ester [extracellular] | several | - | - | -
Transport of 12 Hydroxy Arachidonic Acid, Endoplasmatic Reticulum, Active Transport | 12-hydroxy-arachidonate [endoplasmic reticulum] + ATP [endoplasmic reticulum] + H2O [endoplasmic reticulum] => ADP [endoplasmic reticulum] + H+ [endoplasmic reticulum] + Pi [endoplasmic reticulum] + 12-hydroxy-arachidonate [cytosol] | several | - | - | 9831619, 5555776, 23104810
Transport of 12 Hydroxy Arachidonic Acid, Extracellular Space, Active Transport | ATP [cytosol] + H2O [cytosol] + 12-hydroxy-arachidonate [cytosol] => ADP [cytosol] + H+ [cytosol] + Pi [cytosol] + 12-hydroxy-arachidonate [extracellular] | several | - | - | 9831619, 5555776, 23104810
Transport of 18 Hydroxy Arachidonic Acid, Endoplasmatic Reticulum, Active Transport | 18-hydroxy-arachidonate [endoplasmic reticulum] + ATP [endoplasmic reticulum] + H2O [endoplasmic reticulum] => ADP [endoplasmic reticulum] + H+ [endoplasmic reticulum] + Pi [endoplasmic reticulum] + 18-hydroxy-arachidonate [cytosol] | several | - | - | 9831619, 5555776, 23104810
Transport of 18 Hydroxy Arachidonic Acid, Extracellular Space, Active Transport | ATP [cytosol] + H2O [cytosol] + 18-hydroxy-arachidonate [cytosol] => ADP [cytosol] + H+ [cytosol] + Pi [cytosol] + 18-hydroxy-arachidonate [extracellular] | several | - | - | 9831619, 5555776, 23104810
Transport of Squalene, Endoplasmatic Reticulum, within Chylomicron | squalene [endoplasmic reticulum] => squalene [cytosol] | several | - | - | 10998465
Transport of Squalene, Extracellular Space, within Chylomicron | squalene [cytosol] => squalene [extracellular] | several | - | - | 10998465
Transport of 5-Guanidino-2-Oxopentanoic Acid, Peroxisomal | 5-guanidino-2-oxopentanoate [peroxisome] <=> 5-guanidino-2-oxopentanoate [cytosol] | several | - | - | -
Transport of 5-Guanidino-2-Oxopentanoic Acid, Extracellular | 5-guanidino-2-oxopentanoate [cytosol] <=> 5-guanidino-2-oxopentanoate [extracellular] | several | - | - | -
Transport of 3Beta-Hydroxyandrost-5-En-17-One | ATP [cytosol] + dehydroepiandrosterone [cytosol] + H2O [cytosol] => ADP [cytosol] + H+ [cytosol] + Pi [cytosol] + dehydroepiandrosterone [extracellular] | several | - | - | 15448171
Transport of 16Alpha-Hydroxydehydroepiandrosterone, Endoplasmatic Reticulum | 16alpha-hydroxydehydroepiandrosterone [endoplasmic reticulum] + ATP [cytosol] + H2O [cytosol] => ADP [cytosol] + H+ [cytosol] + Pi [cytosol] + 16alpha-hydroxydehydroepiandrosterone [cytosol] | several | - | - | 15290871
Transport of 5Alpha-Androstane-3, 17-Dione, Endoplasmatic Reticulum | 5alpha-androstane-3,17-dione [endoplasmic reticulum] + ATP [cytosol] + H2O [cytosol] => 5alpha-androstane-3,17-dione [cytosol] + ADP [cytosol] + H+ [cytosol] + Pi [cytosol] | several | - | - | 15290871
Transport of Estrone, Extracellular | ATP [cytosol] + estrone [cytosol] + H2O [cytosol] => ADP [cytosol] + H+ [cytosol] + Pi [cytosol] + estrone [extracellular] | several | - | - | 15290871, 11105986
Transport of 2-Hydroxyestrone, Extracellular | 2-hydroxyestrone [cytosol] + ATP [cytosol] + H2O [cytosol] => ADP [cytosol] + H+ [cytosol] + Pi [cytosol] + 2-hydroxyestrone [extracellular] | several | - | - | 15290871, 11105986
Transport of Cholesterol-Ester-Palm, Endoplasmatic Reticulum, within Lipoproteins | cholesterol-ester-palm [endoplasmic reticulum] => cholesterol-ester-palm [cytosol] | several | - | - | 10998465
Transport of Cholesterol-Ester-Palm, Extracellular Space, within Lipoproteins | cholesterol-ester-palm [cytosol] => cholesterol-ester-palm [extracellular] | several | - | - | 10998465
Transport of (24S)-24-Hydroxycholesterol, Endoplasmatic Reticulum, within Lipoproteins | 24-hydroxycholesterol [endoplasmic reticulum] => 24-hydroxycholesterol [cytosol] | several | - | - | 10998465
Transport of (24S)-24-Hydroxycholesterol, Extracellular Space, within Lipoproteins | 24-hydroxycholesterol [cytosol] => 24-hydroxycholesterol [extracellular] | several | - | - | 10998465
Transport of 25-Hydroxycholesterol, Endoplasmatic Reticulum, within Lipoproteins | 25-hydroxycholesterol [endoplasmic reticulum] => 25-hydroxycholesterol [cytosol] | several | - | - | 10998465
Transport of 25-Hydroxycholesterol, Extracellular Space, within Lipoproteins | 25-hydroxycholesterol [cytosol] => 25-hydroxycholesterol [extracellular] | several | - | - | 10998465
Transport of Desmosterol, Endoplasmatic Reticulum, within Lipoproteins | desmosterol [endoplasmic reticulum] => desmosterol [cytosol] | several | - | - | 10998465
Transport of Desmosterol, Extracellular Space, within Lipoproteins | desmosterol [cytosol] => desmosterol [extracellular] | several | - | - | 10998465
Transport of 3-Iodo-L-Tyrosine | 3-iodo-L-tyrosine [cytosol] + Na+ [extracellular] <=> Na+ [cytosol] + 3-iodo-L-tyrosine [extracellular] | several | - | - | -
Transport of 3, 5-Diiodo-L-Tyrosine | 3,5-diiodo-L-tyrosine [cytosol] + Na+ [extracellular] <=> Na+ [cytosol] + 3,5-diiodo-L-tyrosine [extracellular] | several | - | - | -
Transport of 13-Cis-Retinoate | 13-cis-retinoate [cytosol] <=> 13-cis-retinoate [extracellular] | several | - | - | -
Transport of 9-Cis-Retinoate | 9-cis-retinoate [cytosol] <=> 9-cis-retinoate [extracellular] | several | - | - | -
2, 5-Dihydroxybenzoate Diffusion, Cytosol | 2,5-dihydroxybenzoate [cytosol] <=> 2,5-dihydroxybenzoate [extracellular] | several | - | - | -
Formyl-N-Acetyl-5-Methoxykynurenamine Diffusion, Cytosol | formyl-N-acetyl-5-methoxykynurenamine [cytosol] <=> formyl-N-acetyl-5-methoxykynurenamine [extracellular] | several | - | - | -
Peroxynitrite Diffusion, Cytosol | peroxynitrite [cytosol] <=> peroxynitrite [extracellular] | several | - | - | 19267456
Transport of HomocysteineThiolactone | homocysteine-thiolactone [cytosol] <=> homocysteine-thiolactone [extracellular] | several | - | - | 22406444
Transport (ATP-Dependent) into Extracellular Space | ATP [cytosol] + gamma-glutamyl-cysteine [cytosol] + H2O [cytosol] => ADP [cytosol] + H+ [cytosol] + Pi [cytosol] + gamma-glutamyl-cysteine [extracellular] | several | - | - | 12897433
Melatonin Diffusion, Cytosol | melatonin [cytosol] => melatonin [extracellular] | several | - | - | 15649735
6-Hydroxymelatonin Diffusion, Cytosol | 6-hydroxymelatonin [cytosol] => 6-hydroxymelatonin [extracellular] | several | - | - | -
Assumed Passive Diffusion into Extracellular Space | picolinic acid [cytosol] <=> picolinic acid [extracellular] | several | - | - | -
Assumed Passive Diffusion into Extracellular Space | uroporphyrin I [cytosol] <=> uroporphyrin I [extracellular] | several | - | - | -
Assumed Passive Diffusion into Extracellular Space | porphobilinogen [cytosol] <=> porphobilinogen [extracellular] | several | - | - | -
Assumed Passive Diffusion into Extracellular Space | propane-1,2-diol [cytosol] <=> propane-1,2-diol [extracellular] | several | - | - | -
Assumed Passive Diffusion into Extracellular Space | S-adenosylmethioninamine [cytosol] <=> S-adenosylmethioninamine [extracellular] | several | - | - | 12031851
Assumed Passive Diffusion into Extracellular Space | L-xylulose [cytosol] <=> L-xylulose [extracellular] | several | - | - | -
Assumed Passive Diffusion into Extracellular Space | D-xylulose [cytosol] <=> D-xylulose [extracellular] | several | - | - | -
Assumed Passive Diffusion into Extracellular Space | D-gluconic acid [cytosol] <=> D-gluconic acid [extracellular] | several | - | - | -
Assumed Passive Diffusion into Extracellular Space | malonic-dialdehyde [cytosol] <=> malonic-dialdehyde [extracellular] | several | - | - | 7132582
Assumed Passive Diffusion into Extracellular Space | Methanethiol [cytosol] <=> Methanethiol [extracellular] | several | - | - | -
Assumed Passive Diffusion into Extracellular Space | imidazole-4-acetate [extracellular] <=> imidazole-4-acetate [cytosol] | several | - | - | -
Passive Diffusion into Extracellular Space | sphinganine [extracellular] <=> sphinganine [cytosol] | several | - | - | 16009329, 25133174
HMR_8737 | sphinganine [cytosol] <=> sphinganine [endoplasmic reticulum] | several | - | - | -
Sphinganine Intracellular Transport | sphinganine [cytosol] <=> sphinganine [nucleus] | several | - | - | -
Sphinganine Intracellular Transport | sphinganine [cytosol] <=> sphinganine [Golgi apparatus] | several | - | - | -
Assumed Passive Diffusion into Extracellular Space | 2-arachidonoylglycerol [cytosol] <=> 2-arachidonoylglycerol [extracellular] | several | - | - | 16808043, 25817877
Transport (ATP-Dependent) into Extracellular Space | 12,13-hydroxyoctadec-9(z)-enoate [cytosol] + ATP [cytosol] + H2O [cytosol] => ADP [cytosol] + H+ [cytosol] + Pi [cytosol] + 12,13-hydroxyoctadec-9(z)-enoate [extracellular] | several | - | - | 9831619, 5555776, 23104810
Transport (ATP-Dependent) into Extracellular Space | 9,10-hydroxyoctadec-12(Z)-enoate [cytosol] + ATP [cytosol] + H2O [cytosol] => ADP [cytosol] + H+ [cytosol] + Pi [cytosol] + 9,10-hydroxyoctadec-12(Z)-enoate [extracellular] | several | - | - | 9831619, 5555776, 23104810
Transport to Extracellular Space | fructose-1,6-bisphosphate [cytosol] <=> fructose-1,6-bisphosphate [extracellular] | several | - | - | -
Transport of Cocaine | cocaine [extracellular] <=> cocaine [cytosol] | several | - | - | -
Transport of Cocaine, Endoplasmic Reticulum | cocaine [cytosol] <=> cocaine [endoplasmic reticulum] | several | - | - | -
Transport of 5-Amino-2-Oxopentanoic Acid, Peroxisome | 5-amino-2-oxopentanoic acid [peroxisome] <=> 5-amino-2-oxopentanoic acid [cytosol] | several | - | - | -
Transport of 5-Amino-2-Oxopentanoic Acid, Extracellular | 5-amino-2-oxopentanoic acid [cytosol] <=> 5-amino-2-oxopentanoic acid [extracellular] | several | - | - | -
Transport of Lanosterol, Endoplasmic Reticulum | lanosterol [endoplasmic reticulum] => lanosterol [cytosol] | several | - | - | -
Transport of Lanosterol | lanosterol [cytosol] => lanosterol [extracellular] | several | - | - | 10998465
Dopamine 4-0-Sulfate Transport (Diffusion) | Dopamine 4-O-Sulphate [cytosol] => Dopamine 4-O-Sulphate [extracellular] | several | - | - | 23826355
Dopamine 4-O-Glucuronide Transport | ATP [cytosol] + H2O [cytosol] + Dopamine-4-O-Glucuronide [cytosol] => ADP [cytosol] + H+ [cytosol] + Pi [cytosol] + Dopamine-4-O-Glucuronide [extracellular] | several | 3.6.3.44 | LOC111655613 | -
Dopamine 3-O-Glucuronide Transport | ATP [cytosol] + H2O [cytosol] + Dopamine-3-O-Glucuronide [cytosol] => ADP [cytosol] + H+ [cytosol] + Pi [cytosol] + Dopamine-3-O-Glucuronide [extracellular] | several | 3.6.3.44 | LOC111655613 | 8640791
Transport of 5-S-Glutathionyl-L-Dopa | 5-S-glutathionyl-L-dopa [cytosol] + ATP [cytosol] + H2O [cytosol] => ADP [cytosol] + H+ [cytosol] + Pi [cytosol] + 5-S-glutathionyl-L-dopa [extracellular] | several | 3.6.3.44 | LOC111655613 or ralbp1 | 9164836
Transport of 5-S-Cysteinyldopa | 5-S-cysteinyldopa [cytosol] <=> 5-S-cysteinyldopa [extracellular] | several | - | - | -
Transport of 4-S-Glutathionyl-5, 6-Dihydroxyindoline | ATP [cytosol] + H2O [cytosol] + 4-S-Glutathionyl-5,6-Dihydroxyindoline [cytosol] => ADP [cytosol] + H+ [cytosol] + Pi [cytosol] + 4-S-Glutathionyl-5,6-Dihydroxyindoline [extracellular] | several | - | - | -
Transport of 5-S-Cysteinyldopamine | 5-S-Cysteinyldopamine [cytosol] <=> 5-S-Cysteinyldopamine [extracellular] | several | - | - | -
Transport of 5-S-Glutathionyl-Dopamine | 5-S-glutathionyl-dopamine [cytosol] + ATP [cytosol] + H2O [cytosol] => ADP [cytosol] + H+ [cytosol] + Pi [cytosol] + 5-S-glutathionyl-dopamine [extracellular] | several | 3.6.3.44 | LOC111655613 or ralbp1 | -
Transport of 6, 7-Dihydroxy-1, 2, 3, 4-Tetrahydroisoquinoline | 6,7-dihydroxy-1,2,3,4-tetrahydroisoquinoline [cytosol] <=> 6,7-dihydroxy-1,2,3,4-tetrahydroisoquinoline [extracellular] | several | - | - | 8420138
Transport of 6, 7-Dihydroxy-1, 2, 3, 4-Tetrahydroisoquinoline | 1,2-dehydrosalsolinol [cytosol] <=> 1,2-dehydrosalsolinol [extracellular] | several | - | - | 8420138
Ganglioside Ga1 (Asialo Gm1) Endocytosis | GA1 [extracellular] => GA1 [lysosome] | several | - | - | -
Ganglioside Gm1A Endocytosis | GM1alpha [extracellular] => GM1alpha [lysosome] | several | - | - | -
Ganglioside Gm2A Endocytosis | GM2alpha [extracellular] => GM2alpha [lysosome] | several | - | - | -
Lactosylceramide Endocytosis | Galactosyl Glucosyl Ceramide [extracellular] => Galactosyl Glucosyl Ceramide [Golgi apparatus] | several | - | - | -
Lactosylceramide Endocytosis | Galactosyl Glucosyl Ceramide [extracellular] => Galactosyl Glucosyl Ceramide [lysosome] | several | - | - | -
Ganglioside Gd3 Endocytosis | GD3 [extracellular] => GD3 [Golgi apparatus] | several | - | - | -
Ganglioside Gd3 Endocytosis | GD3 [extracellular] => GD3 [lysosome] | several | - | - | -
Transport of Gd3, Lysosomal | GD3 [lysosome] => GD3 [cytosol] | several | - | - | -
Transport of Gd3, Mitochondrial | GD3 [cytosol] => GD3 [mitochondria] | several | - | - | -
Ganglioside Gm1 Endocytosis | Ganglioside Gm1 [extracellular] => Ganglioside Gm1 [Golgi apparatus] | several | - | - | -
Ganglioside Gm1 Endocytosis | Ganglioside Gm1 [extracellular] => Ganglioside Gm1 [lysosome] | several | - | - | -
Ganglioside Gm2 Endocytosis | GM2 [extracellular] => GM2 [Golgi apparatus] | several | - | - | -
Ganglioside Gm2 Endocytosis | GM2 [extracellular] => GM2 [lysosome] | several | - | - | -
Ammonia Er Transport, Diffusion | NH4+ [cytosol] <=> NH4+ [endoplasmic reticulum] | several | - | - | -
Omega Hydroxy Testosterone Transport | 19-hydroxytestosterone [cytosol] <=> 19-hydroxytestosterone [endoplasmic reticulum] | several | - | - | -
UDPgalactose Transport (Nuclear) | UDP-galactose [cytosol] => UDP-galactose [nucleus] | several | - | - | -
UDPgalactose Transport, Endoplasmatic Reticulum | UDP-galactose [cytosol] => UDP-galactose [endoplasmic reticulum] | several | - | - | -
Fatty Acid Intracellular Transport, Mitochondrial | (9Z,12Z,15Z,18Z)-tetracosatetraenoyl-CoA [cytosol] <=> (9Z,12Z,15Z,18Z)-tetracosatetraenoyl-CoA [mitochondria] | several | - | - | -
Fatty Acid Intracellular Transport, Mitochondrial | (6Z,9Z,12Z,15Z,18Z)-tetracosapentaenoyl-CoA [cytosol] <=> (6Z,9Z,12Z,15Z,18Z)-tetracosapentaenoyl-CoA [mitochondria] | several | - | - | -
Fatty Acid Intracellular Transport, Mitochondrial | (9Z,12Z,15Z,18Z,21Z)-tetracosapentaenoyl-CoA [cytosol] <=> (9Z,12Z,15Z,18Z,21Z)-tetracosapentaenoyl-CoA [mitochondria] | several | - | - | -
Phytoceramide Transport, Golgi Apparatus | Phytoceramide [cytosol] => Phytoceramide [Golgi apparatus] | several | - | - | -
Phytoceramide Transport, Endoplasmatic Reticulum | Phytoceramide [cytosol] => Phytoceramide [endoplasmic reticulum] | several | - | - | -
Sphingosine Intracellular Transport | sphingosine [cytosol] <=> sphingosine [nucleus] | several | - | - | -
Sphingosine Intracellular Transport | sphingosine [cytosol] <=> sphingosine [Golgi apparatus] | several | - | - | -
Dihydroceramide Transport, Golgi Apparatus | dihydroceramide pool [cytosol] => dihydroceramide pool [Golgi apparatus] | several | - | - | -
Dihydroceramide Transport, Endoplasmatic Reticulum | dihydroceramide pool [cytosol] => dihydroceramide pool [endoplasmic reticulum] | several | - | - | -
Phytosphingosine Transport, from Golgi to Cytosol (Flippase?) | phytosphingosine [Golgi apparatus] => phytosphingosine [cytosol] | several | - | - | -
Phytosphingosine Transport, from Er to Cytosol (Flippase?) | phytosphingosine [endoplasmic reticulum] => phytosphingosine [cytosol] | several | - | - | -
Transport of 3, 4-Dihydroxyphenylethanol via Passive Diffusion | 3,4-Dihydroxyphenylethanol [extracellular] <=> 3,4-Dihydroxyphenylethanol [cytosol] | several | - | - | -
Galactocerebroside Intracellular Transport | D-galactosyl-N-acylsphingosine [cytosol] <=> D-galactosyl-N-acylsphingosine [endoplasmic reticulum] | several | - | - | -
Galactocerebroside Intracellular Transport | D-galactosyl-N-acylsphingosine [cytosol] <=> D-galactosyl-N-acylsphingosine [nucleus] | several | - | - | -
Ceramide Transport Protei | ceramide pool [cytosol] <=> ceramide pool [nucleus] | several | - | - | -
Transport of Gd1A | GD1a [Golgi apparatus] => GD1a [cytosol] | several | - | - | -
Transport of Gd1A | GD1a [cytosol] => GD1a [nucleus] | several | - | - | -
ADP/ATP Transporter, Golgi | ADP [Golgi apparatus] + ATP [cytosol] => ADP [cytosol] + ATP [Golgi apparatus] | several | - | - | -
Transport of Gd1B | GD1b [cytosol] <=> GD1b [lysosome] | several | - | - | -
Adenosine 3', 5'-Bisphosphate Lysosome Transport | PAP [lysosome] => PAP [cytosol] | several | - | - | -
Glucuronidated Compound Transport (CA-24G) | Cholic acid-24glucuronide, CA-24G [cytosol] <=> Cholic acid-24glucuronide, CA-24G [endoplasmic reticulum] | several | - | - | -
Cholic acid 3-sulfate ABC bile acid transporter | ATP [cytosol] + H2O [cytosol] + Cholic acid 3-sulfate [cytosol] => ADP [cytosol] + H+ [cytosol] + Pi [cytosol] + Cholic acid 3-sulfate [extracellular] | several | - | LOC111646004 or LOC111662187 or abcc4 or ENSSLDG00000025214 | 19131563, 25210150
Glucuronidated bile acid excretion (CDCA-24G) | ATP [cytosol] + H2O [cytosol] + Chenodeoxycholic acid-24glucuronide, CDCA-24G [cytosol] => ADP [cytosol] + H+ [cytosol] + Pi [cytosol] + Chenodeoxycholic acid-24glucuronide, CDCA-24G [extracellular] | several | - | abcb11b | 10529008, 25210150
Glucuronidated Compound Transport (CDCA-24G) | Chenodeoxycholic acid-24glucuronide, CDCA-24G [cytosol] <=> Chenodeoxycholic acid-24glucuronide, CDCA-24G [endoplasmic reticulum] | several | - | - | -
Glucuronidated bile acid excretion (CDCA-3G) | ATP [cytosol] + H2O [cytosol] + Chenodeoxycholic acid-3glucuronide, CDCA-3G [cytosol] => ADP [cytosol] + H+ [cytosol] + Pi [cytosol] + Chenodeoxycholic acid-3glucuronide, CDCA-3G [extracellular] | several | - | abcb11b | 10529008, 25210150
Glucuronidated Compound Transport (CDCA-3G) | Chenodeoxycholic acid-3glucuronide, CDCA-3G [cytosol] <=> Chenodeoxycholic acid-3glucuronide, CDCA-3G [endoplasmic reticulum] | several | - | - | -
Glucuronidated bile acid excretion (DCA-24g) | ATP [cytosol] + H2O [cytosol] + Deoxycholic acid-24glucuronide, CDA-24G [cytosol] => ADP [cytosol] + H+ [cytosol] + Pi [cytosol] + Deoxycholic acid-24glucuronide, CDA-24G [extracellular] | several | - | abcb11b | 10529008, 25210150
Glucuronidated Compound Transport (DCA-24g) | Deoxycholic acid-24glucuronide, CDA-24G [cytosol] <=> Deoxycholic acid-24glucuronide, CDA-24G [endoplasmic reticulum] | several | - | - | -
Glucuronidated bile acid excretion (DCA-3G) | ATP [cytosol] + H2O [cytosol] + Deoxycholic acid-3glucuronide, CDA-3G [cytosol] => ADP [cytosol] + H+ [cytosol] + Pi [cytosol] + Deoxycholic acid-3glucuronide, CDA-3G [extracellular] | several | - | abcb11b | 10529008, 25210150
Glucuronidated Compound Transport (DCA-3G) | Deoxycholic acid-3glucuronide, CDA-3G [cytosol] <=> Deoxycholic acid-3glucuronide, CDA-3G [endoplasmic reticulum] | several | - | - | -
Deoxycholic acid 3-sulfate ABC bile acid transporter | ATP [cytosol] + H2O [cytosol] + Deoxycholic acid 3-sulfate [cytosol] => ADP [cytosol] + H+ [cytosol] + Pi [cytosol] + Deoxycholic acid 3-sulfate [extracellular] | several | - | LOC111646004 or LOC111662187 or abcc4 or ENSSLDG00000025214 | 19131563, 25210150
Glycocholic acid 3-sulfate ABC bile acid transporter | ATP [cytosol] + H2O [cytosol] + Glycocholic acid 3-sulfate [cytosol] => ADP [cytosol] + H+ [cytosol] + Pi [cytosol] + Glycocholic acid 3-sulfate [extracellular] | several | - | LOC111646004 or LOC111662187 or abcc4 or ENSSLDG00000025214 | 19131563, 25210150
Glycochenodeoxycholic acid 3-sulfate ABC bile acid transporter | ATP [cytosol] + H2O [cytosol] + Glycochenodeoxycholic acid 3-sulfate [cytosol] => ADP [cytosol] + H+ [cytosol] + Pi [cytosol] + Glycochenodeoxycholic acid 3-sulfate [extracellular] | several | - | LOC111646004 or LOC111662187 or abcc4 or ENSSLDG00000025214 | 19131563, 25210150
Glycodeoxycholic acid 3-sulfate ABC bile acid transporter | ATP [cytosol] + H2O [cytosol] + Glycodeoxycholic acid 3-sulfate [cytosol] => ADP [cytosol] + H+ [cytosol] + Pi [cytosol] + Glycodeoxycholic acid 3-sulfate [extracellular] | several | - | LOC111646004 or LOC111662187 or abcc4 or ENSSLDG00000025214 | 19131563, 25210150
Glycoursodeoxycholic acid 3-sulfate ABC bile acid transporter | ATP [cytosol] + H2O [cytosol] + Glycoursodeoxycholic acid 3-sulfate [cytosol] => ADP [cytosol] + H+ [cytosol] + Pi [cytosol] + Glycoursodeoxycholic acid 3-sulfate [extracellular] | several | - | LOC111646004 or LOC111662187 or abcc4 or ENSSLDG00000025214 | 19131563, 25210150
Glucuronidated bile acid excretion (HCA-24G) | ATP [cytosol] + H2O [cytosol] + Hyocholic acid-24glucuronide, HCA-24G [cytosol] => ADP [cytosol] + H+ [cytosol] + Pi [cytosol] + Hyocholic acid-24glucuronide, HCA-24G [extracellular] | several | - | abcb11b | 10529008, 25210150
Glucuronidated Compound Transport (HCA-24G) | Hyocholic acid-24glucuronide, HCA-24G [cytosol] <=> Hyocholic acid-24glucuronide, HCA-24G [endoplasmic reticulum] | several | - | - | -
Glucuronidated bile acid excretion (HCA-6G) | ATP [cytosol] + H2O [cytosol] + Hyocholic acid-6glucuronide, HCA-6G [cytosol] => ADP [cytosol] + H+ [cytosol] + Pi [cytosol] + Hyocholic acid-6glucuronide, HCA-6G [extracellular] | several | - | abcb11b | 10529008, 25210150
Glucuronidated Compound Transport (HCA-6G) | Hyocholic acid-6glucuronide, HCA-6G [cytosol] <=> Hyocholic acid-6glucuronide, HCA-6G [endoplasmic reticulum] | several | - | - | -
Glucuronidated bile acid excretion (HDCA-24G) | ATP [cytosol] + H2O [cytosol] + Hyodeoxycholic acid-24glucuronide, HDCA-24G [cytosol] => ADP [cytosol] + H+ [cytosol] + Pi [cytosol] + Hyodeoxycholic acid-24glucuronide, HDCA-24G [extracellular] | several | - | abcb11b | 10529008, 25210150
Glucuronidated Compound Transport (HDCA-24G) | Hyodeoxycholic acid-24glucuronide, HDCA-24G [cytosol] <=> Hyodeoxycholic acid-24glucuronide, HDCA-24G [endoplasmic reticulum] | several | - | - | -
Glucuronidated bile acid excretion (HDCA-6G) | ATP [cytosol] + H2O [cytosol] + Hyodeoxycholic acid-6glucuronide, HDCA-6G [cytosol] => ADP [cytosol] + H+ [cytosol] + Pi [cytosol] + Hyodeoxycholic acid-6glucuronide, HDCA-6G [extracellular] | several | - | abcb11b | 10529008, 25210150
Glucuronidated Compound Transport (HDCA-6G) | Hyodeoxycholic acid-6glucuronide, HDCA-6G [cytosol] <=> Hyodeoxycholic acid-6glucuronide, HDCA-6G [endoplasmic reticulum] | several | - | - | -
Glucuronidated bile acid excretion (LCA-24G) | ATP [cytosol] + H2O [cytosol] + Lithocholic acid-24glucuronide, CDCA-24G [cytosol] => ADP [cytosol] + H+ [cytosol] + Pi [cytosol] + Lithocholic acid-24glucuronide, CDCA-24G [extracellular] | several | - | abcb11b | 10529008, 25210150
Glucuronidated Compound Transport (LCA-24G) | Lithocholic acid-24glucuronide, CDCA-24G [cytosol] <=> Lithocholic acid-24glucuronide, CDCA-24G [endoplasmic reticulum] | several | - | - | -
Glucuronidated bile acid excretion (LCA-3G) | ATP [cytosol] + H2O [cytosol] + Lithocholic acid-3glucuronide, CDCA-3G [cytosol] => ADP [cytosol] + H+ [cytosol] + Pi [cytosol] + Lithocholic acid-3glucuronide, CDCA-3G [extracellular] | several | - | abcb11b | 10529008, 25210150
Glucuronidated Compound Transport (LCA-3G) | Lithocholic acid-3glucuronide, CDCA-3G [cytosol] <=> Lithocholic acid-3glucuronide, CDCA-3G [endoplasmic reticulum] | several | - | - | -
Lithocholic acid 3-sulfate ABC bile acid transporter | ATP [cytosol] + H2O [cytosol] + Lithocholic acid 3-sulfate [cytosol] => ADP [cytosol] + H+ [cytosol] + Pi [cytosol] + Lithocholic acid 3-sulfate [extracellular] | several | - | LOC111646004 or LOC111662187 or abcc4 or ENSSLDG00000025214 | 19131563, 25210150
Bile salt transport (hyodeoxycholic acid) | hyodeoxycholate [cytosol] <=> hyodeoxycholate [endoplasmic reticulum] | several | - | - | 15975683